One subsystem of Cryptococcus neoformans var. grubii H99 (sysyboom/iCNG99), a genome-scale metabolic model of Cryptococcus neoformans: 726 reactions and 139 genes (part 2 of 3).

275. T216
   [Oxidized NADPH---hemoprotein reductase] [endoplasmic reticulum] -> [Oxidized NADPH---hemoprotein reductase] [cytoplasm]

276. T217
   1,2-Diacyl-sn-glycerol [endoplasmic reticulum] -> 1,2-Diacyl-sn-glycerol [cytoplasm]

277. T382
   1,2-Diacyl-sn-glycerol [cytoplasm] -> 1,2-Diacyl-sn-glycerol [extracellular]

278. T218
   10-Formyltetrahydrofolate [mitochondria] -> 10-Formyltetrahydrofolate [cytoplasm]

279. T220
   1-Acylglycerol [extracellular] -> 1-Acylglycerol [cytoplasm]

280. T383
   1-Acylglycerol [cytoplasm] -> 1-Acylglycerol [peroxisome]

281. T221
   1-Acylglycerol [mitochondria] -> 1-Acylglycerol [cytoplasm]

282. T222
   1-Acyl-sn-glycerol 3-phosphate [endoplasmic reticulum] -> 1-Acyl-sn-glycerol 3-phosphate [cytoplasm]

283. T223
   1-Keto-D-chiro-inositol [mitochondria] -> 1-Keto-D-chiro-inositol [cytoplasm]

284. T224
   2-(Formamido)-N1-(5'-phosphoribosyl)acetamidine [mitochondria] -> 2-(Formamido)-N1-(5'-phosphoribosyl)acetamidine [cytoplasm]

285. T225
   2,4,6/3,5-Pentahydroxycyclohexanone [mitochondria] -> 2,4,6/3,5-Pentahydroxycyclohexanone [cytoplasm]

286. T226
   2-Oxo acid [mitochondria] -> 2-Oxo acid [cytoplasm]

287. T227
   2-Oxo-5-methylthiopentanoic acid [mitochondria] -> 2-Oxo-5-methylthiopentanoic acid [cytoplasm]

288. T228
   2-Oxo-6-methylthiohexanoic acid [mitochondria] -> 2-Oxo-6-methylthiohexanoic acid [cytoplasm]

289. T229
   2-Oxoglutarate [peroxisome] -> 2-Oxoglutarate [cytoplasm]

290. T230
   3-Methyl-2-oxobutanoic acid [mitochondria] -> 3-Methyl-2-oxobutanoic acid [cytoplasm]

291. T231
   3-Oxodecanoyl-[acp] [mitochondria] -> 3-Oxodecanoyl-[acp] [cytoplasm]

292. T232
   3-Oxodecanoyl-CoA [mitochondria] -> 3-Oxodecanoyl-CoA [cytoplasm]

293. T233
   3-Oxododecanoyl-CoA [nucleus] -> 3-Oxododecanoyl-CoA [cytoplasm]

294. T234
   3-Oxohexanoyl-CoA [nucleus] -> 3-Oxohexanoyl-CoA [cytoplasm]

295. T28
   3-Oxohexanoyl-CoA [cytoplasm] -> 3-Oxohexanoyl-CoA [mitochondria]

296. T235
   3-Oxooctanoyl-CoA [mitochondria] -> 3-Oxooctanoyl-CoA [cytoplasm]

297. T236
   3-Oxotetradecanoyl-CoA [mitochondria] -> 3-Oxotetradecanoyl-CoA [cytoplasm]

298. T237
   3-Phosphonooxypyruvate [mitochondria] -> 3-Phosphonooxypyruvate [cytoplasm]

299. T238
   3-Sulfino-L-alanine [mitochondria] -> 3-Sulfino-L-alanine [cytoplasm]

300. T239
   3-Sulfopyruvate [mitochondria] -> 3-Sulfopyruvate [cytoplasm]

301. T240
   4alpha-Methylfecosterol [endoplasmic reticulum] -> 4alpha-Methylfecosterol [cytoplasm]

302. T241
   5,10-Methenyltetrahydrofolate [mitochondria] -> 5,10-Methenyltetrahydrofolate [cytoplasm]

303. T242
   5,10-Methylenetetrahydrofolate [mitochondria] -> 5,10-Methylenetetrahydrofolate [cytoplasm]

304. T243
   5-Aminolevulinate [mitochondria] -> 5-Aminolevulinate [cytoplasm]

305. T246
   9-methyl-alpha-Hydroxy-delta8 ceramide(d19:2/18:0h) [endoplasmic reticulum] -> 9-methyl-alpha-Hydroxy-delta8 ceramide(d19:2/18:0h) [cytoplasm]

306. T38
   9-methyl-alpha-Hydroxy-delta8 ceramide(d19:2/18:0h) [cytoplasm] -> 9-methyl-alpha-Hydroxy-delta8 ceramide(d19:2/18:0h) [extracellular]

307. T247
   Acetate [mitochondria] -> Acetate [cytoplasm]

308. TI2000029
   H+ [extracellular] + Acetate [cytoplasm] -> H+ [cytoplasm] + Acetate [extracellular]
   Genes: CNAG_03707

309. T412
   Acetate [extracellular] -> Acetate [cytoplasm]

310. T248
   Acetyl-CoA [mitochondria] -> Acetyl-CoA [cytoplasm]

311. T42
   Acetyl-CoA [cytoplasm] -> Acetyl-CoA [peroxisome]

312. T249
   Acyl-[acyl-carrier protein] [mitochondria] -> Acyl-[acyl-carrier protein] [cytoplasm]

313. T250
   ADP [endoplasmic reticulum] -> ADP [cytoplasm]

314. T251
   ADP [peroxisome] -> ADP [cytoplasm]

315. T252
   alpha-Hydroxy ceramide(d18:1/18:0h) [endoplasmic reticulum] -> alpha-Hydroxy ceramide(d18:1/18:0h) [cytoplasm]

316. T46
   alpha-Hydroxy ceramide(d18:1/18:0h) [cytoplasm] -> alpha-Hydroxy ceramide(d18:1/18:0h) [extracellular]

317. T253
   alpha-Hydroxy phytoceramide(C18) [endoplasmic reticulum] -> alpha-Hydroxy phytoceramide(C18) [cytoplasm]

318. T47
   alpha-Hydroxy phytoceramide(C18) [cytoplasm] -> alpha-Hydroxy phytoceramide(C18) [extracellular]

319. T254
   alpha-Hydroxy phytoceramide(C24) [endoplasmic reticulum] -> alpha-Hydroxy phytoceramide(C24) [cytoplasm]

320. T48
   alpha-Hydroxy phytoceramide(C24) [cytoplasm] -> alpha-Hydroxy phytoceramide(C24) [extracellular]

321. T255
   alpha-Hydroxy phytoceramide(C26) [endoplasmic reticulum] -> alpha-Hydroxy phytoceramide(C26) [cytoplasm]

322. T49
   alpha-Hydroxy phytoceramide(C26) [cytoplasm] -> alpha-Hydroxy phytoceramide(C26) [extracellular]

323. T256
   alpha-Hydroxy-delta8 ceramide(d18:2/18:0h) [endoplasmic reticulum] -> alpha-Hydroxy-delta8 ceramide(d18:2/18:0h) [cytoplasm]

324. T50
   alpha-Hydroxy-delta8 ceramide(d18:2/18:0h) [cytoplasm] -> alpha-Hydroxy-delta8 ceramide(d18:2/18:0h) [extracellular]

325. T257
   Ammonia [extracellular] -> Ammonia [cytoplasm]

326. T258
   Ammonia [peroxisome] -> Ammonia [cytoplasm]

327. T259
   ATP [peroxisome] -> ATP [cytoplasm]

328. T260
   beta-D-Fructose [extracellular] -> beta-D-Fructose [cytoplasm]

329. T261
   Butyryl-[acp] [mitochondria] -> Butyryl-[acp] [cytoplasm]

330. T262
   Carbamoyl phosphate [mitochondria] -> Carbamoyl phosphate [cytoplasm]

331. T263
   Carboxyphosphate [mitochondria] -> Carboxyphosphate [cytoplasm]

332. T264
   Carnitine [mitochondria] -> Carnitine [cytoplasm]

333. T265
   Chloroacetic acid [mitochondria] -> Chloroacetic acid [cytoplasm]

334. T266
   CO2 [endoplasmic reticulum] -> CO2 [cytoplasm]

335. T267
   CO2 [mitochondria] -> CO2 [cytoplasm]

336. T268
   CoA [endoplasmic reticulum] -> CoA [cytoplasm]

337. T269
   CoA [mitochondria] -> CoA [cytoplasm]

338. T270
   Coniferyl alcohol [peroxisome] -> Coniferyl alcohol [cytoplasm]

339. T271
   Coniferyl aldehyde [peroxisome] -> Coniferyl aldehyde [cytoplasm]

340. T272
   Creatinine [extracellular] -> Creatinine [cytoplasm]

341. T273
   CTP [mitochondria] -> CTP [cytoplasm]

342. T274
   D-Arabitol [mitochondria] -> D-Arabitol [cytoplasm]

343. T275
   Decanoyl-[acp] [mitochondria] -> Decanoyl-[acp] [cytoplasm]

344. T277
   D-Fructose [mitochondria] -> D-Fructose [cytoplasm]

345. TI1000082
   H+ [cytoplasm] + D-Fructose [cytoplasm] -> H+ [extracellular] + D-Fructose [extracellular]
   Genes: CNAG_03438

346. TO1000082
   H+ [extracellular] + D-Fructose [extracellular] -> H+ [cytoplasm] + D-Fructose [cytoplasm]
   Genes: CNAG_06963 or CNAG_03772

347. TO0000082
   D-Fructose [extracellular] -> D-Fructose [cytoplasm]
   Genes: CNAG_00003 or CNAG_03061

348. T278
   D-Glycerate [mitochondria] -> D-Glycerate [cytoplasm]

349. T279
   Dihydrofolate [nucleus] -> Dihydrofolate [cytoplasm]

350. T280
   Dihydrofolate [peroxisome] -> Dihydrofolate [cytoplasm]

351. T281
   Diphosphate [peroxisome] -> Diphosphate [cytoplasm]

352. T282
   dITP [mitochondria] -> dITP [cytoplasm]

353. T283
   Dodecanoyl-[acyl-carrier protein] [mitochondria] -> Dodecanoyl-[acyl-carrier protein] [cytoplasm]

354. T284
   D-Ribulose [mitochondria] -> D-Ribulose [cytoplasm]

355. T286
   eburicol [endoplasmic reticulum] -> eburicol [cytoplasm]

356. T85
   eburicol [cytoplasm] -> eburicol [extracellular]

357. T287
   Episterol [endoplasmic reticulum] -> Episterol [cytoplasm]

358. T87
   Episterol [cytoplasm] -> Episterol [extracellular]

359. T288
   Ergosta-5,7,22,24(28)-tetraen-3beta-ol [endoplasmic reticulum] -> Ergosta-5,7,22,24(28)-tetraen-3beta-ol [cytoplasm]

360. T88
   Ergosta-5,7,22,24(28)-tetraen-3beta-ol [cytoplasm] -> Ergosta-5,7,22,24(28)-tetraen-3beta-ol [extracellular]

361. T289
   Ergosterol [endoplasmic reticulum] -> Ergosterol [cytoplasm]

362. TI3001105
   H2O [cytoplasm] + Ergosterol [cytoplasm] + ATP [cytoplasm] -> Orthophosphate [cytoplasm] + H+ [cytoplasm] + Ergosterol [extracellular] + ADP [cytoplasm]
   Genes: CNAG_06348 or CNAG_04098 or CNAG_07799 or CNAG_00796 or CNAG_00869 or CNAG_00730 or CNAG_06338

363. TO3000437
   H2O [cytoplasm] + Ergosterol [extracellular] + ATP [cytoplasm] -> Orthophosphate [cytoplasm] + H+ [cytoplasm] + Ergosterol [cytoplasm] + ADP [cytoplasm]
   Genes: CNAG_06348 or CNAG_04098 or CNAG_07799 or CNAG_00796 or CNAG_00869 or CNAG_00730 or CNAG_06338

364. T290
   FAD [mitochondria] -> FAD [cytoplasm]

365. T291
   Fecosterol [endoplasmic reticulum] -> Fecosterol [cytoplasm]

366. T94
   Fecosterol [cytoplasm] -> Fecosterol [extracellular]

367. T292
   Ferricytochrome b5 [endoplasmic reticulum] -> Ferricytochrome b5 [cytoplasm]

368. T293
   Ferricytochrome c [mitochondria] -> Ferricytochrome c [cytoplasm]

369. T294
   Ferricytochrome c [peroxisome] -> Ferricytochrome c [cytoplasm]

370. T295
   Folate [nucleus] -> Folate [cytoplasm]

371. T296
   Folinic acid [mitochondria] -> Folinic acid [cytoplasm]

372. T297
   Formate [endoplasmic reticulum] -> Formate [cytoplasm]

373. T99
   Formate [cytoplasm] -> Formate [mitochondria]

374. T298
   Fungisterol [endoplasmic reticulum] -> Fungisterol [cytoplasm]

375. T100
   Fungisterol [cytoplasm] -> Fungisterol [extracellular]

376. T299
   gamma-L-Glutamyl-L-cysteine [nucleus] -> gamma-L-Glutamyl-L-cysteine [cytoplasm]

377. T300
   GDP [mitochondria] -> GDP [cytoplasm]

378. T301
   Glucosylceramide(d18:2/18:0h) [endoplasmic reticulum] -> Glucosylceramide(d18:2/18:0h) [cytoplasm]

379. T101
   Glucosylceramide(d18:2/18:0h) [cytoplasm] -> Glucosylceramide(d18:2/18:0h) [extracellular]

380. T302
   Glucosylceramide(d19:2/16:0h) [endoplasmic reticulum] -> Glucosylceramide(d19:2/16:0h) [cytoplasm]

381. T102
   Glucosylceramide(d19:2/16:0h) [cytoplasm] -> Glucosylceramide(d19:2/16:0h) [extracellular]

382. T303
   Glucosylceramide(d19:2/18:0h) [endoplasmic reticulum] -> Glucosylceramide(d19:2/18:0h) [cytoplasm]

383. T103
   Glucosylceramide(d19:2/18:0h) [cytoplasm] -> Glucosylceramide(d19:2/18:0h) [extracellular]

384. T304
   Glutarate [mitochondria] -> Glutarate [cytoplasm]

385. T305
   Glycyl-tRNA(Gly) [mitochondria] -> Glycyl-tRNA(Gly) [cytoplasm]

386. T306
   Glyoxylate [peroxisome] -> Glyoxylate [cytoplasm]

387. T307
   GTP [mitochondria] -> GTP [cytoplasm]

388. T308
   H+ [endoplasmic reticulum] -> H+ [cytoplasm]

389. T309
   H2O [endoplasmic reticulum] -> H2O [cytoplasm]

390. T310
   H2O [nucleus] -> H2O [cytoplasm]

391. T311
   Heme [mitochondria] -> Heme [cytoplasm]

392. T111
   Heme [cytoplasm] -> Heme [extracellular]

393. T312
   Hexadecanoyl-[acp] [mitochondria] -> Hexadecanoyl-[acp] [cytoplasm]

394. T313
   Hydrogen peroxide [mitochondria] -> Hydrogen peroxide [cytoplasm]

395. T314
   Hydrogen sulfide [nucleus] -> Hydrogen sulfide [cytoplasm]

396. T315
   Hydroxypyruvate [mitochondria] -> Hydroxypyruvate [cytoplasm]

397. T115
   Hydroxypyruvate [cytoplasm] <-> Hydroxypyruvate [peroxisome]

398. T317
   Inositol 1-phosphate [endoplasmic reticulum] -> Inositol 1-phosphate [cytoplasm]

399. T318
   Inositol phosphorylceramide alpha-Hydroxy phytoceramide(46:0;4) [endoplasmic reticulum] -> Inositol phosphorylceramide alpha-Hydroxy phytoceramide(46:0;4) [cytoplasm]

400. T117
   Inositol phosphorylceramide alpha-Hydroxy phytoceramide(46:0;4) [cytoplasm] -> Inositol phosphorylceramide alpha-Hydroxy phytoceramide(46:0;4) [extracellular]

401. T319
   Inositol phosphorylceramide alpha-Hydroxy phytoceramide(46:0;5) [endoplasmic reticulum] -> Inositol phosphorylceramide alpha-Hydroxy phytoceramide(46:0;5) [cytoplasm]

402. T118
   Inositol phosphorylceramide alpha-Hydroxy phytoceramide(46:0;5) [cytoplasm] -> Inositol phosphorylceramide alpha-Hydroxy phytoceramide(46:0;5) [extracellular]

403. T320
   Inositol phosphorylceramide Phytoceramide(36:0;3) [endoplasmic reticulum] -> Inositol phosphorylceramide Phytoceramide(36:0;3) [cytoplasm]

404. T119
   Inositol phosphorylceramide Phytoceramide(36:0;3) [cytoplasm] -> Inositol phosphorylceramide Phytoceramide(36:0;3) [extracellular]

405. T321
   L-2-Amino-3-oxobutanoic acid [mitochondria] -> L-2-Amino-3-oxobutanoic acid [cytoplasm]

406. T322
   L-Amino acid [mitochondria] -> L-Amino acid [cytoplasm]

407. T323
   Lanosterol [endoplasmic reticulum] -> Lanosterol [cytoplasm]

408. TI3001194
   Lanosterol [cytoplasm] + H2O [cytoplasm] + ATP [cytoplasm] -> Orthophosphate [cytoplasm] + Lanosterol [extracellular] + H+ [cytoplasm] + ADP [cytoplasm]
   Genes: CNAG_06348 or CNAG_04098 or CNAG_07799 or CNAG_00796 or CNAG_00869 or CNAG_00730 or CNAG_06338

409. TO3000526
   Lanosterol [extracellular] + H2O [cytoplasm] + ATP [cytoplasm] -> Orthophosphate [cytoplasm] + Lanosterol [cytoplasm] + H+ [cytoplasm] + ADP [cytoplasm]
   Genes: CNAG_06348 or CNAG_04098 or CNAG_07799 or CNAG_00796 or CNAG_00869 or CNAG_00730 or CNAG_06338

410. T324
   Lauroyl-CoA [mitochondria] -> Lauroyl-CoA [cytoplasm]

411. T325
   L-Carnitine [mitochondria] -> L-Carnitine [cytoplasm]

412. T326
   L-Citrulline [mitochondria] -> L-Citrulline [cytoplasm]

413. T327
   L-Cysteate [mitochondria] -> L-Cysteate [cytoplasm]

414. T328
   L-Cysteinyl-tRNA(Cys) [mitochondria] -> L-Cysteinyl-tRNA(Cys) [cytoplasm]

415. T329
   L-Glutamate [peroxisome] -> L-Glutamate [cytoplasm]

416. TI1000023
   L-Glutamate [cytoplasm] + H+ [cytoplasm] -> L-Glutamate [extracellular] + H+ [extracellular]
   Genes: CNAG_01904

417. TO0000023
   L-Glutamate [extracellular] -> L-Glutamate [cytoplasm]
   Genes: CNAG_03845 or CNAG_04414 or CNAG_01497

418. TR2918327
   L-Glutamate [mitochondria] + L-Aspartate [cytoplasm] <-> L-Glutamate [cytoplasm] + L-Aspartate [mitochondria]
   Genes: CNAG_01769

419. TO1000023
   L-Glutamate [extracellular] + H+ [extracellular] -> L-Glutamate [cytoplasm] + H+ [cytoplasm]
   Genes: CNAG_01904 or CNAG_07367 or CNAG_07902 or CNAG_05345 or CNAG_05737 or CNAG_07449 or CNAG_00597 or CNAG_01118 or CNAG_02539

420. T330
   L-Histidyl-tRNA(His) [mitochondria] -> L-Histidyl-tRNA(His) [cytoplasm]

421. T331
   L-Isoleucine [mitochondria] -> L-Isoleucine [cytoplasm]

422. TI1000322
   L-Isoleucine [cytoplasm] + H+ [cytoplasm] -> L-Isoleucine [extracellular] + H+ [extracellular]
   Genes: CNAG_01904

423. TO1000322
   L-Isoleucine [extracellular] + H+ [extracellular] -> L-Isoleucine [cytoplasm] + H+ [cytoplasm]
   Genes: CNAG_07902 or CNAG_07367 or CNAG_05737 or CNAG_05345 or CNAG_07449 or CNAG_01118 or CNAG_02539

424. TO0000322
   L-Isoleucine [extracellular] -> L-Isoleucine [cytoplasm]
   Genes: CNAG_03845 or CNAG_04414 or CNAG_01497

425. T332
   L-Lysyl-tRNA [mitochondria] -> L-Lysyl-tRNA [cytoplasm]

426. T334
   L-Prolyl-tRNA(Pro) [mitochondria] -> L-Prolyl-tRNA(Pro) [cytoplasm]

427. T335
   L-Threonyl-tRNA(Thr) [mitochondria] -> L-Threonyl-tRNA(Thr) [cytoplasm]

428. T336
   L-Tyrosyl-tRNA(Tyr) [mitochondria] -> L-Tyrosyl-tRNA(Tyr) [cytoplasm]

429. T337
   L-Valine [mitochondria] -> L-Valine [cytoplasm]

430. TI1000156
   L-Valine [cytoplasm] + H+ [cytoplasm] -> L-Valine [extracellular] + H+ [extracellular]
   Genes: CNAG_01904

431. TO1000156
   L-Valine [extracellular] + H+ [extracellular] -> L-Valine [cytoplasm] + H+ [cytoplasm]
   Genes: CNAG_07902 or CNAG_07367 or CNAG_05737 or CNAG_05345 or CNAG_07449 or CNAG_01118 or CNAG_02539

432. TO0000156
   L-Valine [extracellular] -> L-Valine [cytoplasm]
   Genes: CNAG_03845 or CNAG_04414 or CNAG_01497

433. T338
   Malonyl-[acyl-carrier protein] [mitochondria] -> Malonyl-[acyl-carrier protein] [cytoplasm]

434. T339
   N-Acetyl-D-glucosamine [extracellular] -> N-Acetyl-D-glucosamine [cytoplasm]

435. T340
   NADP+ [endoplasmic reticulum] -> NADP+ [cytoplasm]

436. T341
   NADPH [peroxisome] -> NADPH [cytoplasm]

437. T342
   N-Carbamoyl-L-aspartate [mitochondria] -> N-Carbamoyl-L-aspartate [cytoplasm]

438. T343
   Nicotinamide D-ribonucleotide [peroxisome] -> Nicotinamide D-ribonucleotide [cytoplasm]

439. T345
   O-Acetyl-L-homoserine [mitochondria] -> O-Acetyl-L-homoserine [cytoplasm]

440. T346
   Obtusifoliol [endoplasmic reticulum] -> Obtusifoliol [cytoplasm]

441. T144
   Obtusifoliol [cytoplasm] -> Obtusifoliol [extracellular]

442. T347
   Octanoyl-[acp] [mitochondria] -> Octanoyl-[acp] [cytoplasm]

443. T348
   Octanoyl-CoA [mitochondria] -> Octanoyl-CoA [cytoplasm]

444. T349
   Orthophosphate [endoplasmic reticulum] -> Orthophosphate [cytoplasm]

445. T350
   Orthophosphate [peroxisome] -> Orthophosphate [cytoplasm]

446. T351
   Oxygen [extracellular] -> Oxygen [cytoplasm]

447. T352
   Palmitoyl-CoA [mitochondria] -> Palmitoyl-CoA [cytoplasm]

448. r_2221
   Palmitoyl-CoA [cytoplasm] + H2O [cytoplasm] + ATP [cytoplasm] -> Palmitoyl-CoA [peroxisome] + Orthophosphate [cytoplasm] + H+ [cytoplasm] + ADP [cytoplasm]

449. T150
   Palmitoyl-CoA [cytoplasm] -> Palmitoyl-CoA [extracellular]

450. T353
   Pantetheine 4'-phosphate [nucleus] -> Pantetheine 4'-phosphate [cytoplasm]

451. T354
   Porphobilinogen [mitochondria] -> Porphobilinogen [cytoplasm]

452. T355
   Pyrophosphatidic acid [endoplasmic reticulum] -> Pyrophosphatidic acid [cytoplasm]

453. T166
   Pyrophosphatidic acid [cytoplasm] -> Pyrophosphatidic acid [extracellular]

454. T356
   Pyruvate [peroxisome] -> Pyruvate [cytoplasm]

455. r_2034
   Pyruvate [cytoplasm] + H+ [cytoplasm] -> Pyruvate [mitochondria] + H+ [mitochondria]

456. T423
   Pyruvate [mitochondria] -> Pyruvate [cytoplasm]

457. T359
   S-Adenosyl-L-homocysteine [endoplasmic reticulum] -> S-Adenosyl-L-homocysteine [cytoplasm]

458. T360
   Sarcosine [mitochondria] -> Sarcosine [cytoplasm]

459. T361
   Selenohomocysteine [mitochondria] -> Selenohomocysteine [cytoplasm]

460. T362
   Stearoyl-CoA [peroxisome] -> Stearoyl-CoA [cytoplasm]

461. T363
   Steryl ester [mitochondria] -> Steryl ester [cytoplasm]

462. TI3001056
   Steryl ester [cytoplasm] + H2O [cytoplasm] + ATP [cytoplasm] -> Steryl ester [extracellular] + Orthophosphate [cytoplasm] + H+ [cytoplasm] + ADP [cytoplasm]
   Genes: CNAG_06348 or CNAG_04098 or CNAG_07799 or CNAG_00796 or CNAG_00869 or CNAG_00730 or CNAG_06338

463. TO3000387
   Steryl ester [extracellular] + H2O [cytoplasm] + ATP [cytoplasm] -> Steryl ester [cytoplasm] + Orthophosphate [cytoplasm] + H+ [cytoplasm] + ADP [cytoplasm]
   Genes: CNAG_06348 or CNAG_04098 or CNAG_07799 or CNAG_00796 or CNAG_00869 or CNAG_00730 or CNAG_06338

464. T364
   Succinyl-CoA [mitochondria] -> Succinyl-CoA [cytoplasm]

465. T365
   Tetradecanoyl-[acp] [mitochondria] -> Tetradecanoyl-[acp] [cytoplasm]

466. T366
   Tetrahydrofolate [peroxisome] -> Tetrahydrofolate [cytoplasm]

467. T181
   Tetrahydrofolate [cytoplasm] -> Tetrahydrofolate [extracellular]

468. T367
   Thioredoxin disulfide [mitochondria] -> Thioredoxin disulfide [cytoplasm]

469. T368
   Thioredoxin [mitochondria] -> Thioredoxin [cytoplasm]

470. T369
   trans-2,3-Dehydroacyl-[acyl-carrier protein] [mitochondria] -> trans-2,3-Dehydroacyl-[acyl-carrier protein] [cytoplasm]

471. T370
   UDP [endoplasmic reticulum] -> UDP [cytoplasm]

472. T371
   UDP [mitochondria] -> UDP [cytoplasm]

473. T373
   Zymosterol [endoplasmic reticulum] -> Zymosterol [cytoplasm]

474. TI3001086
   Zymosterol [cytoplasm] + H2O [cytoplasm] + ATP [cytoplasm] -> Zymosterol [extracellular] + Orthophosphate [cytoplasm] + H+ [cytoplasm] + ADP [cytoplasm]
   Genes: CNAG_06348 or CNAG_04098 or CNAG_07799 or CNAG_00796 or CNAG_00869 or CNAG_00730 or CNAG_06338

475. TO3000418
   Zymosterol [extracellular] + H2O [cytoplasm] + ATP [cytoplasm] -> Zymosterol [cytoplasm] + Orthophosphate [cytoplasm] + H+ [cytoplasm] + ADP [cytoplasm]
   Genes: CNAG_06348 or CNAG_04098 or CNAG_07799 or CNAG_00796 or CNAG_00869 or CNAG_00730 or CNAG_06338

476. T374
   Zymosterone [endoplasmic reticulum] -> Zymosterone [cytoplasm]

477. T201
   Zymosterone [cytoplasm] -> Zymosterone [extracellular]

478. r_1136
   H+ [extracellular] + (R)-Lactate [extracellular] <-> H+ [cytoplasm] + (R)-Lactate [cytoplasm]

479. T9
   (R)-Lactate [cytoplasm] -> (R)-Lactate [mitochondria]

480. r_1253
   Pyridoxine [extracellular] + H+ [extracellular] <-> Pyridoxine [cytoplasm] + H+ [cytoplasm]

481. T379
   (3R)-3-Hydroxydodecanoyl-[acyl-carrier protein] [cytoplasm] -> (3R)-3-Hydroxydodecanoyl-[acyl-carrier protein] [mitochondria]

482. T380
   (S)-3-Hydroxy-3-methylglutaryl-CoA [cytoplasm] <-> (S)-3-Hydroxy-3-methylglutaryl-CoA [mitochondria]

483. T381
   (S)-3-Methyl-2-oxopentanoic acid [cytoplasm] <-> (S)-3-Methyl-2-oxopentanoic acid [mitochondria]

484. T384
   1D-chiro-Inositol [cytoplasm] <-> 1D-chiro-Inositol [mitochondria]

485. T385
   3-Oxohexanoyl-[acp] [cytoplasm] <-> 3-Oxohexanoyl-[acp] [mitochondria]

486. T386
   5'-Methylthioadenosine [cytoplasm] -> 5'-Methylthioadenosine [mitochondria]

487. T387
   5'-Phosphoribosyl-N-formylglycinamide [cytoplasm] -> 5'-Phosphoribosyl-N-formylglycinamide [mitochondria]

488. T388
   Acceptor [cytoplasm] -> Acceptor [mitochondria]

489. T389
   Acetyl-[acyl-carrier protein] [cytoplasm] -> Acetyl-[acyl-carrier protein] [mitochondria]

490. T390
   Choline [cytoplasm] -> Choline [extracellular]

491. T391
   D-Glyceraldehyde [cytoplasm] -> D-Glyceraldehyde [peroxisome]

492. T392
   Dolichyl phosphate D-mannose [cytoplasm] -> Dolichyl phosphate D-mannose [endoplasmic reticulum]

493. T393
   Fatty acid [cytoplasm] -> Fatty acid [peroxisome]

494. T395
   H2O [cytoplasm] <-> H2O [peroxisome]

495. T396
   L-Cysteine-S-conjugate [cytoplasm] <-> L-Cysteine-S-conjugate [mitochondria]

496. T397
   L-Selenocystathionine [cytoplasm] <-> L-Selenocystathionine [mitochondria]

497. T398
   L-Selenocysteine [cytoplasm] -> L-Selenocysteine [mitochondria]

498. T399
   N-Acetyl-D-glucosamine 6-phosphate [cytoplasm] -> N-Acetyl-D-glucosamine 6-phosphate [peroxisome]

499. T400
   sn-Glycerol 3-phosphate [cytoplasm] <-> sn-Glycerol 3-phosphate [mitochondria]

500. T401
   Sulfite [cytoplasm] -> Sulfite [mitochondria]

501. T402
   Tetracosanoyl-CoA [cytoplasm] <-> Tetracosanoyl-CoA [peroxisome]

502. T403
   Thiol [cytoplasm] <-> Thiol [mitochondria]

503. T404
   trans-Hex-2-enoyl-[acp] [cytoplasm] -> trans-Hex-2-enoyl-[acp] [mitochondria]

504. T405
   Ubiquinone [cytoplasm] <-> Ubiquinone [mitochondria]

505. T406
   Urea [cytoplasm] -> Urea [mitochondria]

506. T407
   (S)-2-Aminobutanoate [mitochondria] -> (S)-2-Aminobutanoate [cytoplasm]

507. T408
   [Protein]-L-serine [endoplasmic reticulum] -> [Protein]-L-serine [cytoplasm]

508. T409
   1-(5-Phospho-D-ribosyl)-5-amino-4-imidazolecarboxylate [mitochondria] -> 1-(5-Phospho-D-ribosyl)-5-amino-4-imidazolecarboxylate [cytoplasm]

509. T410
   3-Oxododecanoyl-CoA [mitochondria] -> 3-Oxododecanoyl-CoA [cytoplasm]

510. T411
   4alpha-Methyl-5alpha-ergosta-8,14,24(28)-trien-3beta-ol [endoplasmic reticulum] -> 4alpha-Methyl-5alpha-ergosta-8,14,24(28)-trien-3beta-ol [cytoplasm]

511. T413
   Acetate [peroxisome] -> Acetate [cytoplasm]

512. T414
   Adenosine 3',5'-bisphosphate [peroxisome] -> Adenosine 3',5'-bisphosphate [cytoplasm]

513. T415
   Chloroacetaldehyde [mitochondria] -> Chloroacetaldehyde [cytoplasm]

514. T416
   D-Glucosamine 6-phosphate [peroxisome] -> D-Glucosamine 6-phosphate [cytoplasm]

515. T417
   Dolichyl phosphate [endoplasmic reticulum] -> Dolichyl phosphate [cytoplasm]

516. T418
   Ethanol [extracellular] -> Ethanol [cytoplasm]

517. T89
   Ethanol [cytoplasm] <-> Ethanol [mitochondria]

518. T90
   Ethanol [cytoplasm] <-> Ethanol [peroxisome]

519. T419
   L-2-Aminoadipate [mitochondria] -> L-2-Aminoadipate [cytoplasm]

520. T420
   L-Ornithine [mitochondria] -> L-Ornithine [cytoplasm]

521. T421
   NADP+ [mitochondria] -> NADP+ [cytoplasm]

522. T422
   Pantetheine 4'-phosphate [peroxisome] -> Pantetheine 4'-phosphate [cytoplasm]

523. T424
   Reduced acceptor [mitochondria] -> Reduced acceptor [cytoplasm]

524. TO1000129
   L-Proline [extracellular] + H+ [extracellular] -> L-Proline [cytoplasm] + H+ [cytoplasm]
   Genes: CNAG_07902 or CNAG_07367 or CNAG_05737 or CNAG_05345 or CNAG_07449 or CNAG_01118 or CNAG_02539

525. TI1000129
   L-Proline [cytoplasm] + H+ [cytoplasm] -> L-Proline [extracellular] + H+ [extracellular]
   Genes: CNAG_01904

526. TO0000129
   L-Proline [extracellular] -> L-Proline [cytoplasm]
   Genes: CNAG_03845 or CNAG_04414 or CNAG_01497

527. TR1000129
   L-Proline [extracellular] + H+ [extracellular] <-> L-Proline [cytoplasm] + H+ [cytoplasm]
   Genes: CNAG_00597 or CNAG_07367 or CNAG_07449 or CNAG_05345

528. T128
   L-Proline [cytoplasm] -> L-Proline [mitochondria]

529. TO1000161
   L-Threonine [extracellular] + H+ [extracellular] -> L-Threonine [cytoplasm] + H+ [cytoplasm]
   Genes: CNAG_07902 or CNAG_07367 or CNAG_05737 or CNAG_05345 or CNAG_07449 or CNAG_01118 or CNAG_02539

530. TI1000161
   L-Threonine [cytoplasm] + H+ [cytoplasm] -> L-Threonine [extracellular] + H+ [extracellular]
   Genes: CNAG_01904

531. TO0000161
   L-Threonine [extracellular] -> L-Threonine [cytoplasm]
   Genes: CNAG_03845 or CNAG_04414 or CNAG_01497

532. T131
   L-Threonine [cytoplasm] -> L-Threonine [mitochondria]

533. TO1000051
   L-Arginine [extracellular] + H+ [extracellular] -> L-Arginine [cytoplasm] + H+ [cytoplasm]
   Genes: CNAG_07902 or CNAG_07367 or CNAG_05737 or CNAG_05345 or CNAG_07449 or CNAG_01118 or CNAG_02539

534. TR2900031
   L-Histidine [mitochondria] + L-Arginine [cytoplasm] <-> L-Histidine [cytoplasm] + L-Arginine [mitochondria]
   Genes: CNAG_04734

535. TR2900032
   L-Lysine [mitochondria] + L-Arginine [cytoplasm] <-> L-Lysine [cytoplasm] + L-Arginine [mitochondria]
   Genes: CNAG_04734

536. TR2900033
   L-Lysine [mitochondria] + L-Histidine [cytoplasm] <-> L-Lysine [cytoplasm] + L-Histidine [mitochondria]
   Genes: CNAG_04734

537. TI1000039
   L-Lysine [cytoplasm] + H+ [cytoplasm] -> L-Lysine [extracellular] + H+ [extracellular]
   Genes: CNAG_01904

538. TO1000039
   L-Lysine [extracellular] + H+ [extracellular] -> L-Lysine [cytoplasm] + H+ [cytoplasm]
   Genes: CNAG_07367 or CNAG_07902 or CNAG_05345 or CNAG_05737 or CNAG_07449 or CNAG_00597 or CNAG_01118 or CNAG_02539

539. TO0000039
   L-Lysine [extracellular] -> L-Lysine [cytoplasm]
   Genes: CNAG_03845 or CNAG_04414 or CNAG_01497

540. TI1000119
   L-Histidine [cytoplasm] + H+ [cytoplasm] -> L-Histidine [extracellular] + H+ [extracellular]
   Genes: CNAG_01904

541. TO1000119
   L-Histidine [extracellular] + H+ [extracellular] -> L-Histidine [cytoplasm] + H+ [cytoplasm]
   Genes: CNAG_07367 or CNAG_07902 or CNAG_05345 or CNAG_05737 or CNAG_07449 or CNAG_00597 or CNAG_01118 or CNAG_02539

542. TO0000119
   L-Histidine [extracellular] -> L-Histidine [cytoplasm]
   Genes: CNAG_03845 or CNAG_04414 or CNAG_01497

543. TI1000051
   L-Arginine [cytoplasm] + H+ [cytoplasm] -> L-Arginine [extracellular] + H+ [extracellular]
   Genes: CNAG_01904

544. TO0000051
   L-Arginine [extracellular] -> L-Arginine [cytoplasm]
   Genes: CNAG_03845 or CNAG_04414 or CNAG_01497

545. r_1657
   L-Arginine [cytoplasm] + H+ [cytoplasm] -> L-Arginine [mitochondria] + H+ [mitochondria]

546. TO1000084
   L-Cysteine [extracellular] + H+ [extracellular] -> L-Cysteine [cytoplasm] + H+ [cytoplasm]
   Genes: CNAG_07902 or CNAG_07367 or CNAG_05737 or CNAG_05345 or CNAG_07449 or CNAG_01118 or CNAG_02539

547. TI1000084
   L-Cysteine [cytoplasm] + H+ [cytoplasm] -> L-Cysteine [extracellular] + H+ [extracellular]
   Genes: CNAG_01904

548. TO0000084
   L-Cysteine [extracellular] -> L-Cysteine [cytoplasm]
   Genes: CNAG_03845 or CNAG_04414 or CNAG_01497

549. T124
   L-Cysteine [cytoplasm] -> L-Cysteine [mitochondria]

550. TO1000060
   L-Methionine [extracellular] + H+ [extracellular] -> L-Methionine [cytoplasm] + H+ [cytoplasm]
   Genes: CNAG_07902 or CNAG_07367 or CNAG_05345 or CNAG_05737 or CNAG_07449 or CNAG_07693 or CNAG_01118 or CNAG_02539

551. TI1000060
   L-Methionine [cytoplasm] + H+ [cytoplasm] -> L-Methionine [extracellular] + H+ [extracellular]
   Genes: CNAG_01904

552. TO0000060
   L-Methionine [extracellular] -> L-Methionine [cytoplasm]
   Genes: CNAG_03845 or CNAG_04414 or CNAG_01497

553. TO1000035
   L-Alanine [extracellular] + H+ [extracellular] -> L-Alanine [cytoplasm] + H+ [cytoplasm]
   Genes: CNAG_07367 or CNAG_07902 or CNAG_05345 or CNAG_05737 or CNAG_07449 or CNAG_00597 or CNAG_01118 or CNAG_02539

554. TI1000035
   L-Alanine [cytoplasm] + H+ [cytoplasm] -> L-Alanine [extracellular] + H+ [extracellular]
   Genes: CNAG_01904

555. TO0000035
   L-Alanine [extracellular] -> L-Alanine [cytoplasm]
   Genes: CNAG_03845 or CNAG_04414 or CNAG_01497

556. T122
   L-Alanine [cytoplasm] -> L-Alanine [peroxisome]

557. TO1000033
   H+ [extracellular] + Glycine [extracellular] -> H+ [cytoplasm] + Glycine [cytoplasm]
   Genes: CNAG_07367 or CNAG_07902 or CNAG_05345 or CNAG_05737 or CNAG_07449 or CNAG_00597 or CNAG_01118 or CNAG_02539

Subsystem: Transport reaction